Pathway: Amino sugar and nucleotide sugar metabolism - Chlamydotis macqueenii (Macqueen's bustard)
KEGG pathway cmac00520
Organism: Chlamydotis macqueenii (Macqueen's bustard) (Eukaryotes > Animals > Birds > other Neoaves)
Genes are placed on KEGG's reference pathway by orthology. The organism may not use every step.
Class: Metabolism > Glycan biosynthesis and metabolism

[UDP-GlcNAc biosynthesis, eukaryotes, Fru-6P => UDP-GlcNAc (module M00892, complete in this genome)]
Step 1: D-Fructose 6-phosphate => D-Glucosamine 6-phosphate. L-Glutamine + D-Fructose 6-phosphate <=> L-Glutamate + D-Glucosamine 6-phosphate (R00768, EC 2.6.1.16). Catalysed by glutamine---fructose-6-phosphate transaminase (isomerizing): GFPT1 (104473868), GFPT2 (104487295).
Step 2: D-Glucosamine 6-phosphate => N-Acetyl-D-glucosamine 6-phosphate. Acetyl-CoA + D-Glucosamine 6-phosphate <=> CoA + N-Acetyl-D-glucosamine 6-phosphate (R02058, EC 2.3.1.4). Catalysed by glucosamine-phosphate N-acetyltransferase: GNPNAT1 (104481624).
Step 3: N-Acetyl-D-glucosamine 6-phosphate <=> N-Acetyl-alpha-D-glucosamine 1-phosphate (R08193, EC 5.4.2.3). Catalysed by phosphoacetylglucosamine mutase: PGM3 (104473226).
Step 4: N-Acetyl-alpha-D-glucosamine 1-phosphate => UDP-N-acetyl-alpha-D-glucosamine. UTP + N-Acetyl-alpha-D-glucosamine 1-phosphate <=> Diphosphate + UDP-N-acetyl-alpha-D-glucosamine (R00416, EC 2.7.7.23). Catalysed by UDP-N-acetylglucosamine/UDP-N-acetylgalactosamine diphosphorylase: UAP1L1 (104484833), UAP1 (104485728).

[UDP-Glc biosynthesis, Glc => UDP-Glc (module M00549, complete in this genome)]
Step 1: alpha-D-Glucose => alpha-D-Glucose 6-phosphate. ATP + alpha-D-Glucose <=> ADP + alpha-D-Glucose 6-phosphate (R01786, EC 2.7.1.1). Catalysed by hexokinase: HK1 (104474054), HKDC1 (104478710).
Step 2: alpha-D-Glucose 6-phosphate <=> D-Glucose 1-phosphate. D-Glucose 1-phosphate <=> alpha-D-Glucose 6-phosphate (R00959, EC 5.4.2.2). Catalysed by phosphoglucomutase: PGM1 (104474176); phosphoglucomutase / phosphopentomutase: PGM2 (104475934).
Step 3: D-Glucose 1-phosphate <=> UDP-glucose. UTP + D-Glucose 1-phosphate <=> Diphosphate + UDP-glucose (R00289, EC 2.7.7.9). Catalysed by UTP--glucose-1-phosphate uridylyltransferase: UGP2 (104474562).

[GDP-Man biosynthesis, Man => GDP-Man (module M01015, complete in this genome)]
Step 1: D-Mannose => D-Mannose 6-phosphate. ATP + D-Mannose <=> ADP + D-Mannose 6-phosphate (R01326, EC 2.7.1.1). Catalysed by hexokinase: HK1, HKDC1.
Step 2: D-Mannose 6-phosphate <=> D-Mannose 1-phosphate (R01818, EC 5.4.2.8). Catalysed by phosphomannomutase: PMM1 (104474090), PMM2 (104483438).
Step 3: D-Mannose 1-phosphate <=> GDP-mannose. GTP + D-Mannose 1-phosphate <=> Diphosphate + GDP-mannose (R00885, EC 2.7.7.13). Catalysed by mannose-1-phosphate guanylyltransferase: GMPPA (104484071).

[UDP-Gal biosynthesis, Gal => UDP-Gal (module M00554, complete in this genome)]
Step 1: alpha-D-Galactose => alpha-D-Galactose 1-phosphate. ATP + alpha-D-Galactose <=> ADP + alpha-D-Galactose 1-phosphate (R01092, EC 2.7.1.6). Catalysed by galactokinase: GALK1 (104479482).
Step 2: alpha-D-Galactose 1-phosphate <=> UDP-alpha-D-galactose. UDP-glucose + alpha-D-Galactose 1-phosphate <=> D-Glucose 1-phosphate + UDP-alpha-D-galactose (R00955, EC 2.7.7.12). Catalysed by UDPglucose--hexose-1-phosphate uridylyltransferase: GALT (104478336).

[UDP-Xyl/L-Ara biosynthesis, UDP-Glc => UDP-Xyl => UDP-L-Ala (module M00997, partly present)]
Step 1: UDP-glucose => UDP-glucuronate. UDP-glucose + H2O + 2 NAD+ <=> UDP-glucuronate + 2 NADH + 2 H+ (R00286, EC 1.1.1.22). Catalysed by UDPglucose 6-dehydrogenase: UGDH (104487156).
Step 2: UDP-glucuronate => UDP-D-xylose. UDP-glucuronate <=> UDP-D-xylose + CO2 (R01384, EC 4.1.1.35). Catalysed by UDP-glucuronate decarboxylase: UXS1 (104485426).
Step 3: UDP-D-xylose <=> UDP-L-arabinose. Reaction R01473. No gene is listed for this step.

[Further reactions]
  N-Acetyl-alpha-D-galactosamine 1-phosphate <=> UDP-N-acetyl-D-galactosamine. UTP + N-Acetyl-alpha-D-galactosamine 1-phosphate <=> Diphosphate + UDP-N-acetyl-D-galactosamine (R10183, EC 2.7.7.83). Catalysed by UDP-N-acetylglucosamine/UDP-N-acetylgalactosamine diphosphorylase: UAP1L1, UAP1.
  L-Fucose 1-phosphate <=> GDP-L-fucose. GTP + L-Fucose 1-phosphate <=> Diphosphate + GDP-L-fucose (R01951, EC 2.7.7.30). Catalysed by fucose-1-phosphate guanylyltransferase: FPGT (104482191).
  D-Glucosamine 6-phosphate => D-Fructose 6-phosphate. D-Glucosamine 6-phosphate + H2O <=> D-Fructose 6-phosphate + Ammonia (R00765, EC 3.5.99.6). Catalysed by glucosamine-6-phosphate deaminase: GNPDA2 (104476189), GNPDA1 (104480161).
  Chitin => N-Acetyl-D-glucosamine. Chitin + H2O <=> N-Acetyl-D-glucosamine + Chitin (R01206, EC 3.2.1.14). Catalysed by chitinase: CHIA (104485408).
  N-Acetyl-D-mannosamine => N-Acetyl-D-mannosamine 6-phosphate. ATP + N-Acetyl-D-mannosamine <=> ADP + N-Acetyl-D-mannosamine 6-phosphate (R02705, EC 2.7.1.60). Catalysed by bifunctional UDP-N-acetylglucosamine 2-epimerase / N-acetylmannosamine kinase: GNE (104476212).
  N-Acetyl-D-glucosamine 6-phosphate => D-Glucosamine 6-phosphate. N-Acetyl-D-glucosamine 6-phosphate + H2O <=> D-Glucosamine 6-phosphate + Acetate (R02059, EC 3.5.1.25). Catalysed by N-acetylglucosamine-6-phosphate deacetylase: AMDHD2 (104483581).
  D-Glucosamine => D-Glucosamine 6-phosphate. ATP + D-Glucosamine <=> ADP + D-Glucosamine 6-phosphate (R01961, EC 2.7.1.1). Catalysed by hexokinase: HK1, HKDC1.
  Chitin => Chitobiose. Chitin + H2O <=> Chitobiose + Chitin (R02334, EC 3.2.1.14). Catalysed by chitinase: CHIA.
  Chitobiose => N-Acetyl-D-glucosamine. Chitobiose + H2O <=> 2 N-Acetyl-D-glucosamine (R00022, EC 3.2.1.52). Catalysed by hexosaminidase: HEXA (104474861), HEXB (104478284).
  alpha-D-Glucose 6-phosphate <=> beta-D-Fructose 6-phosphate (R02740, EC 5.3.1.9). Catalysed by glucose-6-phosphate isomerase: GPI (104481030).
  alpha-D-Glucose 6-phosphate <=> D-Fructose 6-phosphate (R13199, EC 5.3.1.9). Catalysed by glucose-6-phosphate isomerase: GPI.
  D-Fructose => D-Fructose 6-phosphate. ATP + D-Fructose <=> ADP + D-Fructose 6-phosphate (R00760, EC 2.7.1.1). Catalysed by hexokinase: HK1, HKDC1.
  N-Acetyl-D-galactosamine => N-Acetyl-alpha-D-galactosamine 1-phosphate. N-Acetyl-D-galactosamine + ATP <=> N-Acetyl-alpha-D-galactosamine 1-phosphate + ADP (R08967, EC 2.7.1.157). Catalysed by N-acetylgalactosamine kinase: GALK2 (104481169).

[Compounds on the reference map, across all species]
UDP-glucose; D-Glucose; UDP-N-acetyl-alpha-D-glucosamine; UDP-alpha-D-galactose; D-Fructose 6-phosphate; D-Fructose; GDP-mannose; D-Glucose 1-phosphate; N-Acetyl-D-glucosamine; D-Mannose; UDP-glucuronate; D-Xylose; UDP-D-xylose; D-Glucuronate; UDP-N-acetyl-D-galactosamine; D-Arabinose; L-Arabinose; alpha-D-Glucose; D-Mannose 6-phosphate; GDP-L-fucose; D-Glucosamine; D-Galacturonate; D-Glucosamine 6-phosphate; N-Acetyl-D-glucosamine 6-phosphate; GDP-glucose; alpha-D-Galactose 1-phosphate; Chitin; ADP-glucose; CDP-glucose; UDP-D-galacturonate; D-Mannose 1-phosphate; N-Acetyl-D-mannosamine; alpha-D-Glucose 6-phosphate; Pectin; Chitosan; dTDP-glucose; UDP-L-arabinose; GDP-D-mannuronate; alpha-D-Galactose; L-Fucose; UDP-N-acetylmuramate; N-Acetyl-D-galactosamine; UDP-N-acetyl-D-mannosamine; UDP-apiose; Chitobiose; D-Galactosamine; GDP-L-galactose; 1,4-beta-D-Xylan; Arabinan; N-Acetylmuramate; L-Fucose 1-phosphate; UDP-alpha-D-galactofuranose; alpha-D-Xylose 1-phosphate; beta-L-Arabinose 1-phosphate; 1-Phospho-alpha-D-galacturonate; N-Acetyl-D-mannosamine 6-phosphate; N-Acetyl-alpha-D-glucosamine 1-phosphate; UDP-N-acetyl-3-(1-carboxyvinyl)-D-glucosamine; D-Glucuronate 1-phosphate; D-Glucosaminide; alpha-D-Glucosamine 1-phosphate; N-Acetyl-D-galactosamine 6-phosphate; D-Galactosamine 6-phosphate; UDP-6-sulfoquinovose; GDP-L-gulose; alpha-D-Arabinopyranose 1-phosphate; N-Acetylmuramic acid 6-phosphate; GDP-D-arabinopyranose; N-Acetyl-alpha-D-galactosamine 1-phosphate; UDP-L-arabinofuranose; 1,6-Anhydro-N-acetyl-beta-muramate; N-Acetylmuramic acid alpha-1-phosphate; alpha-D-Galactosamine 1-phosphate

[Modules complete in this genome]
  UDP-Glc biosynthesis, Glc => UDP-Glc (M00549)
  UDP-Gal biosynthesis, Gal => UDP-Gal (M00554)
  UDP-GlcNAc biosynthesis, eukaryotes, Fru-6P => UDP-GlcNAc (M00892)
  GDP-Man biosynthesis, Man => GDP-Man (M01015)

[Related pathways]
  Glycolysis / Gluconeogenesis; Pentose and glucuronate interconversions; Fructose and mannose metabolism; Galactose metabolism; Ascorbate and aldarate metabolism; Starch and sucrose metabolism; N-Glycan biosynthesis; Biosynthesis of various nucleotide sugars
